Organism: Vibrio algicola. Proteins placed by automatic annotation (unreviewed entries).

Sub-pathway: agmatine from L-arginine
Step 1 of 1: arginine decarboxylase (EC 4.1.1.19). Genes: speA (GFB47_12100, A0A5Q0TL56)
  L-arginine + H(+) = agmatine + CO2 [RHEA:17641]

Pathway: agmatine biosynthesis (amine and polyamine biosynthesis) in Vibrio algicola.
